One subsystem of EMBL GEMs Chondromyces crocatus Cm c5, a genome-scale metabolic model of Chondromyces crocatus Cm c5: 14 reactions and 23 genes.
The model file names no subsystems; reactions are grouped by the subsystem or pathway that their identifiers have in BiGG, VMH, KEGG or MetaCyc, so a group may be only a fragment of its pathway.

1. Alanyl aminopeptidase (cys-gly), EC 3.4.13.18
   Cys-Gly + H2O → L-Cysteine + Glycine  (cytosol)
   Genes: WP_050429872.1 or WP_050433575.1 or WP_050433717.1

2. Cysteine synthase  Thiosulfate, EC 2.5.1.47, 2.5.1.49, 4.2.99.8
   O-Acetyl-L-serine + Reduced thioredoxin + Thiosulfate ⇌ Acetate + L-Cysteine + H+ + Sulfite + Oxidized thioredoxin  (cytosol)
   Genes: WP_050431211.1

3. Cysteine Desulfhydrase, EC 4.4.1.8
   L-Cysteine + H2O → Hydrogen sulfide + Ammonium + Pyruvate  (cytosol)
   Genes: WP_050430716.1 or WP_050432796.1 or WP_050435868.1

4. Cysteine synthase, EC 2.5.1.65
   O-Acetyl-L-serine + Hydrogen sulfide → Acetate + L-Cysteine + H+  (cytosol)
   Genes: WP_050430334.1 or WP_050431211.1 or WP_050431264.1 or WP_050431280.1 or WP_050431284.1 or WP_082362733.1

5. Cysteine desulfurase
   L-Cysteine → L-Alanine + Sulfur  (cytosol)
   Genes: WP_050429872.1

6. Cysteine synthase, EC 2.5.1.47, 2.5.1.65
   O-Acetyl-L-serine + Hydrogen sulfide → Acetate + L-Cysteine  (cytosol)
   Genes: WP_050431211.1

7. Sulfate adenyltransferase, EC 2.7.7.4
   ATP + GTP + H2O + Sulfate → Adenosine 5'-phosphosulfate + GDP + Phosphate + Diphosphate  (cytosol)
   Genes: WP_050430052.1

8. Adenylyl-sulfate kinase, EC 2.7.1.25
   Adenosine 5'-phosphosulfate + ATP → ADP + H+ + 3'-Phosphoadenylyl sulfate  (cytosol)
   Genes: WP_050429897.1

9. Phosphoadenylyl-sulfate reductase (thioredoxin), EC 1.8.4.8
   3'-Phosphoadenylyl sulfate + Reduced thioredoxin → 2 H+ + Adenosine 3',5'-bisphosphate + Sulfite + Oxidized thioredoxin  (cytosol)
   Genes: WP_050428919.1 or WP_050429861.1

10. 3',5'-bisphosphate nucleotidase, EC 3.1.3.7
   H2O + Adenosine 3',5'-bisphosphate → AMP + Phosphate  (cytosol)
   Genes: WP_050430034.1 or WP_050434461.1

11. Phosphoadenylyl-sulfate reductase (glutaredoxin), EC 1.8.4.8
   Glutaredoxin (reduced) + 3'-Phosphoadenylyl sulfate → Glutaredoxin (oxidized) + 2 H+ + Adenosine 3',5'-bisphosphate + Sulfite  (cytosol)
   Genes: WP_050428741.1 or WP_050432138.1

12. Serine O-acetyltransferase, EC 2.3.1.30
   Acetyl-CoA + L-Serine ⇌ O-Acetyl-L-serine + CoA  (cytosol)
   Genes: WP_050434321.1 or WP_050435921.1

13. O-acetyl-L-serine sulfhydrylase, EC 2.5.1.47
   O-Acetyl-L-serine + Thiosulfate → Acetate + S-Sulfo-L-cysteine  (cytosol)
   Genes: WP_050429136.1 or WP_050430334.1 or WP_050431211.1 or WP_050431284.1

14. S-sulfo-L-cysteine sulfite lyase
   2 Reduced glutathione + S-Sulfo-L-cysteine → L-Cysteine + Oxidized glutathione + H+ + Sulfite  (cytosol)

Subsystem: Cysteine Metabolism